# Cyanoamino acid metabolism - Cronobacter dublinensis
KEGG pathway cdm00460
Organism: Cronobacter dublinensis (Prokaryotes > Bacteria > Enterobacteria > Cronobacter)
Derived from the reference map by orthology, which does not show that the pathway is active here.
Class: Metabolism > Metabolism of other amino acids

## Reactions
  L-Aspartate => L-Asparagine. ATP + L-Aspartate + Ammonia <=> AMP + Diphosphate + L-Asparagine (R00483, EC 6.3.1.1). Catalysed by aspartate--ammonia ligase: AFK67_20550.
  L-Asparagine => L-Aspartate. L-Asparagine + H2O <=> L-Aspartate + Ammonia (R00485, EC 3.5.1.1). Catalysed by L-asparaginase: ansA (AFK67_08375).
  3-Cyano-L-alanine => gamma-Glutamyl-beta-cyanoalanine. 3-Cyano-L-alanine + L-Glutamate <=> gamma-Glutamyl-beta-cyanoalanine + H2O (R03970, EC 2.3.2.2). Catalysed by gamma-glutamyltranspeptidase / glutathione hydrolase: ggt (AFK67_19335).
  3-Aminopropiononitrile => gamma-Glutamyl-beta-aminopropiononitrile. 3-Aminopropiononitrile + L-Glutamate <=> gamma-Glutamyl-beta-aminopropiononitrile + H2O (R03971, EC 2.3.2.2). Catalysed by gamma-glutamyltranspeptidase / glutathione hydrolase: ggt.
  Dhurrin => (S)-4-Hydroxymandelonitrile. Dhurrin + H2O <=> (S)-4-Hydroxymandelonitrile + beta-D-Glucose (R10035, EC 3.2.1.21). Catalysed by beta-glucosidase: AFK67_13460.
  Glycine <=> L-Serine. 5,10-Methylenetetrahydrofolate + Glycine + H2O <=> Tetrahydrofolate + L-Serine (R00945, EC 2.1.2.1). Catalysed by glycine hydroxymethyltransferase: AFK67_15275.
  Prunasin => Mandelonitrile. Prunasin + H2O <=> Mandelonitrile + D-Glucose (R02558, EC 3.2.1.21). Catalysed by beta-glucosidase: AFK67_13460.
  Amygdalin => Prunasin. Prunasin + D-Glucose <=> Amygdalin + H2O (R02985, EC 3.2.1.21). Catalysed by beta-glucosidase: AFK67_13460.
  Lotaustralin => (2R)-2-Hydroxy-2-methylbutanenitrile. Lotaustralin + H2O <=> (2R)-2-Hydroxy-2-methylbutanenitrile + beta-D-Glucose (R10039, EC 3.2.1.21). Catalysed by beta-glucosidase: AFK67_13460.
  Linamarin => Acetone cyanohydrin. Linamarin + H2O <=> Acetone cyanohydrin + beta-D-Glucose (R10040, EC 3.2.1.21). Catalysed by beta-glucosidase: AFK67_13460.

## Compounds on the reference map, across all species
Ammonia; Glycine; L-Aspartate; L-Serine; L-Phenylalanine; L-Tyrosine; L-Cysteine; L-Asparagine; L-Valine; Glutamate; L-Isoleucine; Formamide; Mandelonitrile; Prunasin; Hydrogen cyanide; Alanine; Linamarin; 3-Cyano-L-alanine; Acetone cyanohydrin; N-Hydroxy-L-tyrosine; (E)-2-Methylpropanal oxime; (S)-4-Hydroxymandelonitrile; (E)-4-Hydroxyphenylacetaldoxime; Dhurrin; 3-Aminopropiononitrile; gamma-Glutamyl-beta-cyanoalanine; alpha-Aminopropiononitrile; gamma-Amino-gamma-cyanobutanoate; gamma-Glutamyl-beta-aminopropiononitrile; Amygdalin; Lotaustralin; N,N-Dihydroxy-L-tyrosine; Phenylacetonitrile; (Z)-Phenylacetaldehyde oxime; (2R)-2-Hydroxy-2-methylbutanenitrile; (E)-2-Methylbutanal oxime; N-Hydroxy-L-phenylalanine; (E)-Phenylacetaldoxime; N,N-Dihydroxy-L-phenylalanine; N-Hydroxy-L-isoleucine; N,N-Dihydroxy-L-isoleucine; (Z)-2-Methylbutanal oxime; N-Hydroxy-L-valine; N,N-Dihydroxy-L-valine; (Z)-2-Methylpropanal oxime

## Related pathways
  Alanine, aspartate and glutamate metabolism; Glycine, serine and threonine metabolism; Cysteine and methionine metabolism; Valine, leucine and isoleucine biosynthesis; Tyrosine metabolism; Phenylalanine metabolism; beta-Alanine metabolism; Selenocompound metabolism; D-Amino acid metabolism; Glutathione metabolism; Nitrogen metabolism
